Tyrosine metabolism in Providencia alcalifaciens Dmel2
Subsystem of AGORA2 Providencia alcalifaciens Dmel2, a genome-scale metabolic model of Providencia alcalifaciens Dmel2, version 2.01. It holds 19 reactions and 35 genes.
Reactions are grouped by the subsystem they have in other AGORA2 strains.

- 3,4-Dihydroxymandelaldehyde + proton + Nicotinamide adenine dinucleotide - reduced <-> 3,4-Dihydroxyphenylethyleneglycol + Nicotinamide adenine dinucleotide in the cytoplasm. 3, 4-Dihydroxyphenylethyleneglycol:NAD+ Oxidoreductase (EC 1.1.1.1), encoded by WP_006662100.1 or OO9_RS04915 or CO695_RS03085 [WP_006659544.1].
- 3-Hydroxyphenylacetate + proton + Nicotinamide adenine dinucleotide - reduced + O2 -> (3,4-dihydroxyphenyl)acetate + Water + Nicotinamide adenine dinucleotide in the cytoplasm. 3-Hydroxyphenylacetate,NADH:oxygen oxidoreductase (3-hydroxylating) (EC 1.14.13.3), encoded by OO9_RS12855.
- (3,4-dihydroxyphenyl)acetate + O2 -> 5-Carboxymethyl-2-hydroxymuconate semialdehyde + proton in the cytoplasm. 3,4-dihydroxyphenylacetate 2,3-dioxygenase (EC 1.13.11.15), encoded by hpaD [WP_006662718.1] or OO9_RS12815 or OO9_RS12815 or hpaD [WP_006662718.1].
- 5-Carboxymethyl-2-hydroxymuconate semialdehyde + Water + Nicotinamide adenine dinucleotide -> 5-Carboxymethyl-2-hydroxymuconate + 2 proton + Nicotinamide adenine dinucleotide - reduced in the cytoplasm. 4 carboxy 2 hydroxymuconate 6 semialdehyde dehydrogenase (EC 1.1.1.312), encoded by OO9_RS12810 or hpaE [WP_006657319.1].
- 5-Carboxymethyl-2-hydroxymuconate <-> 5-Carboxy-2-oxohept-3-enedioate in the cytoplasm. 5 carboxymethyl 2 hydroxymuconate delta isomerase (EC 5.3.3.10), encoded by OO9_RS12820 or WP_006663333.1.
- 5-Carboxy-2-oxohept-3-enedioate + proton -> 2-Hydroxyhepta-2-4-dienedioate + Carbon dioxide in the cytoplasm. 5 carboxy 2 oxohept 3 enedioate decarboxylation (EC 4.1.1.68), encoded by OO9_RS12800 or OO9_RS12805.
- 2-Hydroxyhepta-2-4-dienedioate <-> 2-Oxohept-3-ene-1,7-dioate in the cytoplasm. 2-hydroxyhepta-2,4-diene-1,7-dioate isomerase (EC 4.1.1.68), encoded by OO9_RS12805 or CO695_RS00740 [WP_006657321.1] or CO695_RS00745 [WP_006657320.1] or OO9_RS12800.
- 2-Oxohept-3-ene-1,7-dioate + Water -> 2,4-Dihydroxyhept-2-enedioate in the cytoplasm. 2-oxo-hept-3-ene-1,7-dioate hydratase (EC 4.2.1.-), encoded by OO9_RS12835 or WP_006662720.1.
- 2,4-Dihydroxyhept-2-enedioate -> Pyruvate + Succinic semialdehyde in the cytoplasm. 2,4-dihydroxyhept-2-ene-1,7-dioic acid aldolase (EC 4.1.2.52), encoded by hpaI [WP_006662721.1].
- 2,5-dihydroxybenzoate + O2 <-> proton + Maleylpyruvate in the cytoplasm. Gentisate:oxygen 1,2-oxidoreductase (decyclizing), encoded by WP_006663334.1 or OO9_RS17910.
- Maleylpyruvate <-> 3-Fumarylpyruvate in the cytoplasm. 3-Maleylpyruvate cis-trans-isomerase, encoded by WP_048654617.1 or slyD [WP_006659533.1] or WP_006662767.1.
- L-Arogenate + Nicotinamide adenine dinucleotide <-> Carbon dioxide + Nicotinamide adenine dinucleotide - reduced + L-tyrosine in the cytoplasm. Arogenate dehydrogenase (NAD+) (EC 1.3.1.43), encoded by 1141661.3.2397_10_23.peg.
- S-Adenosyl-L-methionine + Nicotinamide adenine dinucleotide phosphate - reduced + L-tyrosine <-> 5-Deoxyadenosine + proton + Iminoglycine + L-methionine + Nicotinamide adenine dinucleotide phosphate + p-Cresol in the cytoplasm. 2-iminoacetate synthase, encoded by 1141661.3.3058.peg.
- 2-Oxoglutarate + L-tyrosine <-> 3-(4-hydroxyphenyl)pyruvate + L-glutamate in the cytoplasm. Tyrosine Transaminase (EC 2.6.1.1, 2.6.1.5, 2.6.1.57, 2.6.1.9), encoded by 1141661.3.1086_21.peg or 1141661.3.1103_21.peg or 1141661.3.1119_21.peg or 1141661.3.1296_21.peg or 1141661.3.1687_21.peg or 1141661.3.1829_20.peg or 1141661.3.3532_16.peg or 1141661.3.820_19.peg.
- 2 3-(4-hydroxyphenyl)pyruvate + O2 -> 2 4-hydroxyphenylacetate + 2 Carbon dioxide in the cytoplasm. 4-Hydroxyphenylpyruvate:oxygen oxidoreductase (decarboxylating), encoded by WP_006663112.1.
- 4-hydroxyphenylacetate + proton + Nicotinamide adenine dinucleotide - reduced + O2 -> (3,4-dihydroxyphenyl)acetate + Water + Nicotinamide adenine dinucleotide in the cytoplasm. 4-hydroxyphenylacetate,nadh[c]:oxygen oxidoreductase (3-hydroxylating) (EC 1.14.13.3), encoded by OO9_RS12855.
- Nicotinamide adenine dinucleotide + Prephenate -> 3-(4-hydroxyphenyl)pyruvate + Carbon dioxide + Nicotinamide adenine dinucleotide - reduced in the cytoplasm. prephenate dehydrogenase (EC 1.3.1.12), encoded by 1141661.3.2397_10_23.peg.
- Nicotinamide adenine dinucleotide phosphate + Prephenate -> 3-(4-hydroxyphenyl)pyruvate + Carbon dioxide + Nicotinamide adenine dinucleotide phosphate - reduced in the cytoplasm. PrephenateNADP+ oxidoreductase(decarboxylating) (EC 1.3.1.13), encoded by OO9_RS12060.
- ATP + proton + Protein tyrosine <-> Protein Tyrosine Phosphate + ADP in the cytoplasm. ATP:[protein]-L-tyrosine O-phosphotransferase (receptor-type), encoded by CO695_RS17920 [WP_006657695.1].

Genes: 1141661.3.3058.peg, WP_006662100.1, OO9_RS04915, CO695_RS03085, WP_006663112.1, OO9_RS12855, OO9_RS12810, hpaE, OO9_RS12800, OO9_RS12805, OO9_RS12820, WP_006663333.1, hpaI, hpaD, OO9_RS12815, WP_006663334.1, OO9_RS17910, CO695_RS00740, CO695_RS00745, 1141661.3.2397_10_23.peg, WP_048654617.1, slyD, WP_006662767.1, OO9_RS12835, WP_006662720.1, OO9_RS12060, CO695_RS17920, 1141661.3.1086_21.peg, 1141661.3.1103_21.peg, 1141661.3.1119_21.peg, 1141661.3.1296_21.peg, 1141661.3.1687_21.peg, 1141661.3.1829_20.peg, 1141661.3.3532_16.peg, 1141661.3.820_19.peg